Vitamin B6 metabolism in Collinsella aerofaciens ERR2230087
Subsystem of AGORA2 Collinsella aerofaciens ERR2230087, a genome-scale metabolic model of Collinsella aerofaciens ERR2230087, version 2.01. It holds 7 reactions and 6 genes.

- D-Erythrose 4-phosphate + H2O + NAD+ <=> 4-Phospho-D-erythronate + 2 H+ + NADH in the cytosol. Erythrose 4-phosphate dehydrogenase (EC 1.2.1.72), encoded by ERR2230087.contigs.RAST.CDS.166. MetaNetX MNXR1822.
- Glyceraldehyde 3-phosphate + L-glutamine + D-ribulose 5-phosphate(2-) => L-glutamate + 3 H2O + H+ + phosphate + Pyridoxal 5-phosphate in the cytosol. Pyridoxine biosynthesis glutamine amidotransferase (EC 2.4.2.-), encoded by ERR2230087.contigs.RAST.CDS.334 or ERR2230087.contigs.RAST.CDS.333. MetaNetX MNXR79873.
- L-glutamate + 2-Oxo-3-hydroxy-4-phosphobutanoate <=> 2-Oxoglutarate + O-Phospho-4-hydroxy-L-threonine in the cytosol. O-Phospho-4-hydroxy-L-threonine:2-oxoglutarate aminotransferase (EC 2.6.1.52), encoded by ERR2230087.contigs.RAST.CDS.515. MetaNetX MNXR32039.
- H2O + O-Phospho-4-hydroxy-L-threonine => 4-Hydroxy-L-threonine + phosphate in the cytosol. 4-Hydroxy-L-threonine synthase (EC 4.2.3.1), encoded by ERR2230087.contigs.RAST.CDS.1035. MetaNetX MNXR239.
- ATP + Pyridoxamine => ADP + H+ + Pyridoxamine 5-phosphate in the cytosol. Pyridoxamine Kinase (EC 2.7.1.35), encoded by ERR2230087.contigs.RAST.CDS.671. Rhea 25107; KEGG R02493; MetaNetX MNXR103357.
- ATP + Pyridoxal => ADP + H+ + Pyridoxal 5-phosphate in the cytosol. Pyridoxal Kinase (EC 2.7.1.35), encoded by ERR2230087.contigs.RAST.CDS.671. Rhea 10227; KEGG R00174; MetaNetX MNXR103361.
- ATP + Pyridoxine => ADP + H+ + Pyridoxine 5-phosphate in the cytosol. Pyridoxine Kinase (EC 2.7.1.35), encoded by ERR2230087.contigs.RAST.CDS.671. Rhea 25111; KEGG R01909; MetaNetX MNXR103362.

Genes: ERR2230087.contigs.RAST.CDS.1035, ERR2230087.contigs.RAST.CDS.166, ERR2230087.contigs.RAST.CDS.515, ERR2230087.contigs.RAST.CDS.334, ERR2230087.contigs.RAST.CDS.333, ERR2230087.contigs.RAST.CDS.671